Fatty acid biosynthesis in Seongchinamella sediminis

Class: Lipid metabolism. Proteins placed by automatic annotation (unreviewed entries).

Member: enoyl-[acyl-carrier-protein] reductase (NADH) (EC 1.3.1.9); trans-2-enoyl-CoA reductase (NAD(+)) (EC 1.3.1.44). Genes: fabV (DWB85_00460, A0A3L7E2B9)
  a 2,3-saturated acyl-[ACP] + NAD(+) = a (2E)-enoyl-[ACP] + NADH + H(+) [RHEA:10240]
  a 2,3-saturated acyl-CoA + NAD(+) = a (2E)-enoyl-CoA + NADH + H(+) [RHEA:18177]
Member: 3-hydroxyacyl-[acyl-carrier-protein] dehydratase (EC 4.2.1.59); trans-2-decenoyl-[acyl-carrier-protein] isomerase (EC 5.3.3.14). Genes: fabA (DWB85_13360, A0A3L7DUQ4)
  a (3R)-hydroxyacyl-[ACP] = a (2E)-enoyl-[ACP] + H2O [RHEA:13097]
  (3R)-hydroxydecanoyl-[ACP] = (2E)-decenoyl-[ACP] + H2O [RHEA:41860]
  (2E)-decenoyl-[ACP] = (3Z)-decenoyl-[ACP] [RHEA:23568]
Member: 3-oxoacyl-[acyl-carrier-protein] reductase (EC 1.1.1.100). Genes: fabG (DWB85_03905, A0A3L7E0V0)
  a (3R)-hydroxyacyl-[ACP] + NADP(+) = a 3-oxoacyl-[ACP] + NADPH + H(+) [RHEA:17397]
Member: beta-ketoacyl-[acyl-carrier-protein] synthase I (EC 2.3.1.41). Genes: DWB85_13355 (A0A3L7DUP9)
  a fatty acyl-[ACP] + malonyl-[ACP] + H(+) = a 3-oxoacyl-[ACP] + holo-[ACP] + CO2 [RHEA:22836]
  (3Z)-decenoyl-[ACP] + malonyl-[ACP] + H(+) = 3-oxo-(5Z)-dodecenoyl-[ACP] + holo-[ACP] + CO2 [RHEA:54940]
Member: beta-ketoacyl-[acyl-carrier-protein] synthase I (EC 2.3.1.41); beta-ketoacyl-[acyl-carrier-protein] synthase II (EC 2.3.1.179). Genes: fabF (DWB85_03895, A0A3L7E416)
  a fatty acyl-[ACP] + malonyl-[ACP] + H(+) = a 3-oxoacyl-[ACP] + holo-[ACP] + CO2 [RHEA:22836]
  (9Z)-hexadecenoyl-[ACP] + malonyl-[ACP] + H(+) = 3-oxo-(11Z)-octadecenoyl-[ACP] + holo-[ACP] + CO2 [RHEA:55040]
Other members. Genes: DWB85_13765 (A0A3L7DX40), acpP (DWB85_03900, A0A3L7E3R0)
